Ethylene mediated signaling

Organism: Brassica napus
Source: Plant Reactome R-BNA-5225756; GO: ethylene-activated signaling pathway (GO:0009873)

Inferred computationally, by protein orthology, from the curated rice pathway; names of forms and residue numbers follow that pathway's proteins.

Part of: Ethylene biosynthesis and signaling

Steps:

Reaction 1: Transcription of OsETR2
Outputs: Homologues of OsETR2
Compartment: nucleoplasm
Activators (+): Homologues of OsERF1
Where:
  Homologues of OsETR2 = any of LOC106446234, GSBRNA2T00068403001, GSBRNA2T00001036001, GSBRNA2T00058540001, GSBRNA2T00005307001, GSBRNA2T00145307001, GSBRNA2T00044533001
  Homologues of OsERF1 = any of GSBRNA2T00127010001, GSBRNA2T00065829001, GSBRNA2T00076656001, GSBRNA2T00054775001, GSBRNA2T00116649001, LOC125599564, LOC106397525, LOC106416580, GSBRNA2T00050942001, GSBRNA2T00079836001, LOC106444576

Genes (18): GSBRNA2T00001036001, GSBRNA2T00005307001, GSBRNA2T00044533001, GSBRNA2T00050942001, GSBRNA2T00054775001, GSBRNA2T00058540001, GSBRNA2T00065829001, GSBRNA2T00068403001, GSBRNA2T00076656001, GSBRNA2T00079836001, GSBRNA2T00116649001, GSBRNA2T00127010001, GSBRNA2T00145307001, LOC106397525, LOC106416580, LOC106444576, LOC106446234, LOC125599564